RNA biosynthesis > transcriptional regulation > B3  transcription factor superfamily > transcription factor (ARF)
Setaria italica, MapMan bin assignment (PLAZA 5.0)

Identifier: 15.5.5.1
Parent bin: RNA biosynthesis > transcriptional regulation > B3  transcription factor superfamily

Genes assigned to this bin (24):
Seita.1G077200 Seita.1G090900 Seita.1G195500 Seita.1G241500 Seita.3G003300 Seita.3G020000 Seita.3G028100 Seita.3G147000 Seita.3G179300 Seita.3G321500 Seita.3G394000 Seita.4G040100 Seita.4G240600 Seita.4G257800 Seita.4G262300 Seita.5G004300 Seita.5G265200 Seita.5G321300 Seita.5G438100 Seita.6G212000 Seita.7G108100 Seita.7G169600 Seita.8G135700 Seita.9G219800
